Melanoma - Sus scrofa (pig)
KEGG pathway ssc05218
Organism: Sus scrofa (pig) (Eukaryotes > Animals > Mammals > Artiodactyla)
Projected from a reference pathway through KEGG orthologs, so not all of it need apply to this organism.
Class: Human Diseases > Cancer: specific types

Melanoma is a form of skin cancer that has a poor prognosis and which is on the rise in Western populations. Melanoma arises from the malignant transformation of pigment-producing cells, melanocytes. The only known environmental risk factor is exposure to ultraviolet (UV) light and in people with fair skin the risk is greatly increased. Melanoma pathogenesis is also driven by genetic factors. Oncogenic NRAS mutations activate both effector pathways Raf-MEK-ERK and PI3K-Akt. The Raf-MEK-ERK pathway may also be activated via mutations in the BRAF gene. The PI3K-Akt pathway may be activated through loss or mutation of the inhibitory tumor suppressor gene PTEN. These mutations arise early during melanoma pathogenesis and are preserved throughout tumor progression. Melanoma development has been shown to be strongly associated with inactivation of the p16INK4a/cyclin dependent kinases 4 and 6/retinoblastoma protein (p16INK4a/CDK4,6/pRb) and p14ARF/human double minute 2/p53 (p14ARF/HMD2/p53) tumor suppressor pathways. MITF and TP53 are implicated in further melanoma progression.

[Interactions and regulation (reference wiring, genes placed by orthology)]
  BRAF activates MAP2K1/MAP2K2 by phosphorylation.
  MAP2K1/MAP2K2 activates MAPK1/MAPK3 by phosphorylation.
  MAPK1/MAPK3 induces expression of CCND1 and CDK4.
  EGF group (EGF, FGF1, FGF2, FGF6, FGF16, FGF17, FGF8, FGF5, FGF20, FGF4, FGF3, FGF18, FGF10, FGF22, FGF9, FGF7, FGF19, FGF21, FGF23, PDGFA, PDGFC, PDGFD, IGF1, HGF) activates EGFR group (EGFR, FGFR1, PDGFRA, IGF1R, PDGFRB, MET).
  EGFR group activates HRAS/KRAS/NRAS.
  HRAS/KRAS/NRAS activates BRAF/RAF1/ARAF and PIK3CD group (PIK3CD, PIK3CA, PIK3CB, PIK3CG, PIK3R3, PIK3R1, PIK3R2, PIK3R5).
  PIK3CD group activates AKT1/AKT2/AKT3 via Phosphatidylinositol-3,4,5-trisphosphate.
  AKT1/AKT2/AKT3 inhibits BAD.
  BRAF/RAF1/ARAF activates MAP2K1/MAP2K2 by phosphorylation.
  PTEN has lost its interaction with Phosphatidylinositol-3,4,5-trisphosphate.
  MDM2 inhibits TP53.
  TP53 induces expression of CDKN1A.
  CDKN1A inhibits the complex of CDK4 + CCND1.
  The complex of CDK4 + CCND1 phosphorylates RB1.
  NRAS activates BRAF/RAF1/ARAF and PIK3CD group.
  TP53 has lost its interaction with CDKN1A, GADD45G/GADD45B/GADD45A, BAX, BAK1, DDB2 and POLK.
  E2F1/E2F2/E2F3 dissociates from RB1.

[Genes]
  PIK3CD (100518131): phosphatidylinositol 4,5-bisphosphate 3-kinase catalytic subunit delta isoform isoform X1 [K00922; EC 2.7.1.153]
  PIK3CA (100621789): phosphatidylinositol 4,5-bisphosphate 3-kinase catalytic subunit alpha isoform [K00922; EC 2.7.1.153]
  PIK3CB (100622559): phosphatidylinositol 4,5-bisphosphate 3-kinase catalytic subunit beta isoform isoform X1 [K00922; EC 2.7.1.153]
  PIK3CG (396979): phosphatidylinositol 4,5-bisphosphate 3-kinase catalytic subunit gamma isoform [K00922; EC 2.7.1.153]
  PTEN (100156264): phosphatidylinositol 3,4,5-trisphosphate 3-phosphatase and dual-specificity protein phosphatase PTEN [K01110; EC 3.1.3.16, 3.1.3.48, 3.1.3.67]
  CDK4 (100144492): cyclin-dependent kinase 4 [K02089; EC 2.7.11.22]
  BAD (100521065): LOW QUALITY PROTEIN: bcl2-associated agonist of cell death [K02158]
  BAX (396633): apoptosis regulator BAX isoform X1 [K02159]
  PIK3R3 (100511937): phosphatidylinositol 3-kinase regulatory subunit gamma isoform X1 [K02649]
  PIK3R1 (100623707): phosphatidylinositol 3-kinase regulatory subunit alpha isoform X2 [K02649]
  PIK3R2 (100739510): phosphatidylinositol 3-kinase regulatory subunit beta [K02649]
  PIK3R5 (396851): phosphoinositide 3-kinase regulatory subunit 5 [K02649]
  HRAS (110259208): GTPase HRas isoform X1 [K02833]
  POLK (100518650): LOW QUALITY PROTEIN: DNA polymerase kappa [K03511; EC 2.7.7.7]
  EGF (397083): pro-epidermal growth factor precursor [K04357]
  FGF6 (100152116): fibroblast growth factor 6 [K04358]
  FGF16 (100152223): fibroblast growth factor 16 [K04358]
  FGF17 (100155720): fibroblast growth factor 17 [K04358]
  FGF8 (100156242): LOW QUALITY PROTEIN: fibroblast growth factor 8 [K04358]
  FGF5 (100513672): fibroblast growth factor 5 isoform X1 [K04358]
  FGF20 (100516301): fibroblast growth factor 20 [K04358]
  FGF4 (100518595): fibroblast growth factor 4 [K04358]
  FGF3 (100519127): fibroblast growth factor 3 [K04358]
  FGF18 (100525013): fibroblast growth factor 18 isoform X2 [K04358]
  FGF10 (100525086): fibroblast growth factor 10 [K04358]
  FGF22 (110259378): fibroblast growth factor 22 [K04358]
  FGF9 (396717): fibroblast growth factor 9 [K04358]
  FGF7 (397281): fibroblast growth factor 7 [K04358]
  PDGFA (100519764): platelet-derived growth factor subunit A isoform X5 [K04359]
  EGFR (397070): epidermal growth factor receptor precursor [K04361; EC 2.7.10.1]
  FGFR1 (100153248): LOW QUALITY PROTEIN: fibroblast growth factor receptor 1 [K04362; EC 2.7.10.1]
  PDGFRA (100627123): platelet-derived growth factor receptor alpha precursor [K04363; EC 2.7.10.1]
  BRAF (100514612): serine/threonine-protein kinase B-raf isoform X6 [K04365; EC 2.7.11.1]
  RAF1 (100737448): RAF proto-oncogene serine/threonine-protein kinase isoform X1 [K04366; EC 2.7.11.1]
  MAP2K1 (100233191): dual specificity mitogen-activated protein kinase kinase 1 [K04368; EC 2.7.12.2]
  MAP2K2 (100525505): dual specificity mitogen-activated protein kinase kinase 2 [K04369; EC 2.7.12.2]
  MAPK1 (100153927): mitogen-activated protein kinase 1 [K04371; EC 2.7.11.24]
  MAPK3 (445013): mitogen-activated protein kinase 3 [K04371; EC 2.7.11.24]
  GADD45G (100152997): growth arrest and DNA damage-inducible protein GADD45 gamma [K04402]
  GADD45B (100621090): growth arrest and DNA damage-inducible protein GADD45 beta [K04402]
  GADD45A (733669): growth arrest and DNA damage-inducible protein GADD45 alpha [K04402]
  TP53 (397276): cellular tumor antigen p53 [K04451]
  AKT1 (100126861): RAC-alpha serine/threonine-protein kinase [K04456; EC 2.7.11.1]
  AKT2 (100127478): RAC-beta serine/threonine-protein kinase [K04456; EC 2.7.11.1]
  AKT3 (100513811): RAC-gamma serine/threonine-protein kinase [K04456; EC 2.7.11.1]
  CCND1 (100738589): G1/S-specific cyclin-D1 [K04503]
  IGF1R (397350): insulin-like growth factor 1 receptor precursor [K05087; EC 2.7.10.1]
  PDGFRB (102166564): platelet-derived growth factor receptor beta [K05089; EC 2.7.10.1]
  MET (654328): hepatocyte growth factor receptor precursor [K05099; EC 2.7.10.1]
  PDGFC (100515267): platelet-derived growth factor C isoform X1 [K05450]
  PDGFD (100524161): LOW QUALITY PROTEIN: platelet-derived growth factor D [K05450]
  IGF1 (397491): insulin-like growth factor I precursor [K05459]
  HGF (100525120): hepatocyte growth factor isoform X3 [K05460]
  CDH1 (100048953): cadherin-1 precursor [K05689]
  RB1 (100151828): retinoblastoma-associated protein [K06618]
  E2F3 (100154407): transcription factor E2F3 isoform X1 [K06620]
  CDKN1A (100152215): LOW QUALITY PROTEIN: cyclin-dependent kinase inhibitor 1 [K06625]
  MDM2 (100125959): E3 ubiquitin-protein ligase Mdm2 [K06643; EC 2.3.2.27]
  KRAS (100518251): GTPase KRas isoform X2 [K07827]
  NRAS (100739349): GTPase NRas precursor [K07828]
  ARAF (397601): serine/threonine-protein kinase A-Raf [K08845; EC 2.7.11.1]
  E2F2 (110261113): transcription factor E2F2 [K09389]
  MITF (414902): microphthalmia-associated transcription factor [K09455]
  DDB2 (100513197): DNA damage-binding protein 2 isoform X2 [K10140]
  BAK1 (397543): bcl-2 homologous antagonist/killer isoform X2 [K14021]
  E2F1 (100153846): transcription factor E2F1 [K17454]
  FGF1 (397497): fibroblast growth factor 1 [K18496]
  FGF2 (397643): fibroblast growth factor 2 [K18497]
  FGF23 (100155339): fibroblast growth factor 23 [K22428]
  FGF21 (100302504): fibroblast growth factor 21 precursor [K22429]
  FGF19 (100518950): fibroblast growth factor 19 [K22603]
